One subsystem of EMBL GEMs Amycolatopsis rubida DSM 44637, a genome-scale metabolic model of Amycolatopsis rubida DSM 44637: 3 reactions and 2 genes.
The model file names no subsystems; reactions are grouped by the subsystem or pathway that their identifiers have in BiGG, VMH, KEGG or MetaCyc, so a group may be only a fragment of its pathway.

1. DCTP deaminase, EC 3.5.4.13
   CTP + H+ + H2O -> Ammonium + UTP  (cytosol)
   Genes: WP_037354328.1

2. ITP:cytidine 5'-phosphotransferase, EC 2.7.1.48
   Cytidine + ITP -> CMP + H+ + IDP  (cytosol)
   Genes: WP_009084950.1

3. Uridine kinase (ITP:Uridine), EC 2.7.1.48
   ITP + Uridine -> H+ + IDP + UMP  (cytosol)
   Genes: WP_009084950.1

Subsystem: Pyrimidine metabolism